One subsystem of Haecon_GEMv0.1 (haecon-GEM), a genome-scale metabolic model of Haemonchus contortus: 32 reactions and 4 genes.

1. Acyl-[acyl-carrier-protein]:malonyl-[acyl-carrier-protein] C-acyltransferase (decarboxylating), EC 2.3.1.85, 2.3.1.179
   acetyl-[ACP] + H+ + malonyl-[ACP] -> [ACP] + acetoacetyl-[ACP] + CO2  (cytosol)
   Genes: V3C99_004091 or V3C99_017408
   Evidence: PMID 11750882, 4452359, 6137188, 7567999, 7834997, 8962082

2. (3R)-3-hydroxybutanoyl-[acyl-carrier protein]:NADP+ oxidoreductase, EC 2.3.1.85, 2.3.1.86, 1.1.1.100
   acetoacetyl-[ACP] + H+ + NADPH -> (R)-3-hydroxybutanoyl-[ACP] + NADP+  (cytosol)
   Genes: V3C99_017408
   Evidence: PMID 11750882, 4452359, 6137188, 7567999, 7834997, 8962082

3. (3R)-3-hydroxybutanoyl-[acyl-carrier-protein] hydro-lyase, EC 2.3.1.85, 4.2.1.59
   (R)-3-hydroxybutanoyl-[ACP] -> but-2-enoyl-[ACP] + H2O  (cytosol)
   Genes: V3C99_017408
   Evidence: PMID 6137188, 8962082

4. butyryl-[acp]:NADP+ trans-2-oxidoreductase, EC 2.1.3.85, 1.3.1.39
   but-2-enoyl-[ACP] + H+ + NADPH -> butyryl-[ACP] + NADP+  (cytosol)
   Genes: V3C99_011065 or V3C99_017408

5. butyryl-[acyl-carrier protein]:malonyl-[acyl-carrier-protein] C-acyltransferase (decarboxylating), EC 2.3.1.85, 2.3.1.41, 2.3.1.179
   butyryl-[ACP] + H+ + malonyl-[ACP] -> [ACP] + 3-oxohexanoyl-[ACP] + CO2  (cytosol)
   Genes: V3C99_004091 or V3C99_017408
   Evidence: PMID 11750882, 4452359, 6137188, 7567999, 7834997, 8962082

6. (3R)-3-hydroxyhexanoyl-[acyl-carrier-protein]:NADP+ oxidoreductase, EC 2.3.1.85, 2.3.1.86, 1.1.1.100
   3-oxohexanoyl-[ACP] + H+ + NADPH -> D-3-hydroxyhexanoyl-[ACP] + NADP+  (cytosol)
   Genes: V3C99_017408
   Evidence: PMID 11750882, 4452359, 6137188, 7567999, 7834997, 8962082

7. (3R)-3-hydroxybutanoyl-[acyl-carrier-protein] hydro-lyase, EC 2.3.1.85, 4.2.1.59
   D-3-hydroxyhexanoyl-[ACP] -> (2E)-hexenoyl-[ACP] + H2O  (cytosol)
   Genes: V3C99_017408
   Evidence: PMID 7567999

8. hexanoyl-[acp]:NADP+ trans-2-oxidoreductase, EC 2.3.1.85, 1.3.1.39
   (2E)-hexenoyl-[ACP] + H+ + NADPH -> hexanoyl-[ACP] + NADP+  (cytosol)
   Genes: V3C99_017408
   Evidence: PMID 7567999

9. hexanoyl-[acyl-carrier protein]:malonyl-[acyl-carrier-protein] C-acyltransferase (decarboxylating), EC 2.3.1.85, 2.3.1.41, 2.3.1.179
   H+ + hexanoyl-[ACP] + malonyl-[ACP] -> [ACP] + 3-oxooctanoyl-[ACP] + CO2  (cytosol)
   Genes: V3C99_004091 or V3C99_017408
   Evidence: PMID 11750882, 4452359, 6137188, 7567999, 7834997, 8962082

10. (3R)-3-hydroxyoctanoyl-[acyl-carrier-protein]:NADP+ oxidoreductase, EC 2.3.1.85, 2.3.1.86, 1.1.1.100
   3-oxooctanoyl-[ACP] + H+ + NADPH -> (R)-3-hydroxyoctanoyl-[ACP] + NADP+  (cytosol)
   Genes: V3C99_017408
   Evidence: PMID 11750882, 4452359, 6137188, 7567999, 7834997, 8962082

11. (3R)-3-hydroxyoctanoyl-[acyl-carrier-protein] hydro-lyase, EC 2.3.1.85, 4.2.1.59
   (R)-3-hydroxyoctanoyl-[ACP] -> (2E)-octenoyl-[ACP] + H2O  (cytosol)
   Genes: V3C99_017408
   Evidence: PMID 7567999

12. octanoyl-[acp]:NADP+ trans-2-oxidoreductase, EC 2.3.1.85, 1.3.1.39
   (2E)-octenoyl-[ACP] + H+ + NADPH -> NADP+ + octanoyl-[ACP]  (cytosol)
   Genes: V3C99_017408
   Evidence: PMID 7567999

13. Octanoyl-[acyl-carrier protein]:malonyl-[acyl-carrier-protein] C-acyltransferase (decarboxylating), EC 2.3.1.85, 2.3.1.41, 2.3.1.179
   H+ + malonyl-[ACP] + octanoyl-[ACP] -> [ACP] + 3-oxodecanoyl-[ACP] + CO2  (cytosol)
   Genes: V3C99_004091 or V3C99_017408
   Evidence: PMID 11750882, 4452359, 6137188, 7567999, 7834997, 8962082

14. (3R)-3-hydroxydecanoyl-[acyl-carrier-protein]:NADP+ oxidoreductase, EC 2.3.1.85, 2.3.1.86, 1.1.1.100
   3-oxodecanoyl-[ACP] + H+ + NADPH -> (R)-3-hydroxydecanoyl-[ACP] + NADP+  (cytosol)
   Genes: V3C99_017408
   Evidence: PMID 11750882, 4452359, 6137188, 7567999, 7834997, 8962082

15. (3R)-3-hydroxydecanoyl-[acyl-carrier-protein] hydro-lyase, EC 2.3.1.85, 4.2.1.59
   (R)-3-hydroxydecanoyl-[ACP] -> (2E)-decenoyl-[ACP] + H2O  (cytosol)
   Genes: V3C99_017408
   Evidence: PMID 7567999

16. decanoyl-[acp]:NADP+ trans-2-oxidoreductase, EC 2.3.1.85, 1.3.1.39
   (2E)-decenoyl-[ACP] + H+ + NADPH -> decanoyl-[ACP] + NADP+  (cytosol)
   Genes: V3C99_017408
   Evidence: PMID 7567999

17. Decanoyl-[acyl-carrier protein]:malonyl-[acyl-carrier-protein] C-acyltransferase (decarboxylating), EC 2.3.1.85, 2.3.1.41, 2.3.1.179
   decanoyl-[ACP] + H+ + malonyl-[ACP] -> [ACP] + 3-oxododecanoyl-[ACP] + CO2  (cytosol)
   Genes: V3C99_004091 or V3C99_017408
   Evidence: PMID 11750882, 4452359, 6137188, 7567999, 7834997, 8962082

18. (3R)-3-hydroxydodecanoyl-[acyl-carrier-protein]:NADP+ oxidoreductase, EC 2.3.1.85, 2.3.1.86, 1.1.1.100
   3-oxododecanoyl-[ACP] + H+ + NADPH -> D-3-hydroxydodecanoyl-[ACP] + NADP+  (cytosol)
   Genes: V3C99_017408
   Evidence: PMID 11750882, 4452359, 6137188, 7567999, 7834997, 8962082

19. (3R)-3-hydroxydodecanoyl-[acyl-carrier-protein] hydro-lyase, EC 2.3.1.85, 4.2.1.59
   D-3-hydroxydodecanoyl-[ACP] -> (2E)-dodecenoyl-[ACP] + H2O  (cytosol)
   Genes: V3C99_017408
   Evidence: PMID 7567999

20. dodecanoyl-[acp]:NADP+ trans-2-oxidoreductase, EC 2.3.1.85, 1.3.1.39
   (2E)-dodecenoyl-[ACP] + H+ + NADPH -> dodecanoyl-[ACP] + NADP+  (cytosol)
   Genes: V3C99_017408
   Evidence: PMID 7567999

21. dodecanoyl-[acyl-carrier-protein]:malonyl-[acyl-carrier-protein] C-acyltransferase (decarboxylating), EC 2.3.1.85, 2.3.1.41, 2.3.1.179
   dodecanoyl-[ACP] + H+ + malonyl-[ACP] -> [ACP] + 3-oxotetradecanoyl-[ACP] + CO2  (cytosol)
   Genes: V3C99_004091 or V3C99_017408
   Evidence: PMID 11750882, 4452359, 6137188, 7567999, 7834997, 8962082

22. (3R)-3-hydroxytetradecanoyl-[acyl-carrier-protein]:NADP+ oxidoreductase, EC 2.3.1.85, 2.3.1.86, 1.1.1.100
   3-oxotetradecanoyl-[ACP] + H+ + NADPH <-> HMA + NADP+  (cytosol)
   Genes: V3C99_017408
   Evidence: PMID 11750882, 4452359, 6137188, 7567999, 7834997, 8962082

23. (3R)-3-hydroxytetradecanoyl-[acyl-carrier-protein] hydro-lyase, EC 2.3.1.85, 4.2.1.59
   HMA -> (2E)-tetradecenoyl-[ACP] + H2O  (cytosol)
   Genes: V3C99_017408
   Evidence: PMID 7567999

24. tetradecanoyl-[acp]:NADP+ trans-2-oxidoreductase, EC 2.3.1.85, 1.3.1.39
   (2E)-tetradecenoyl-[ACP] + H+ + NADPH -> NADP+ + tetradecanoyl-[ACP]  (cytosol)
   Genes: V3C99_017408
   Evidence: PMID 7567999

25. Tetradecanoyl-[acyl-carrier protein]:malonyl-[acyl-carrier-protein] C-acyltransferase (decarboxylating), EC 2.3.1.85, 2.3.1.41, 2.3.1.179
   H+ + malonyl-[ACP] + tetradecanoyl-[ACP] -> [ACP] + 3-oxohexadecanoyl-[ACP] + CO2  (cytosol)
   Genes: V3C99_004091 or V3C99_017408
   Evidence: PMID 11750882, 4452359, 6137188, 7567999, 7834997, 8962082

26. (3R)-3-hydroxypalmitoyl-[acyl-carrier-protein]:NADP+ oxidoreductase, EC 2.3.1.85, 2.3.1.86, 1.1.1.100
   3-oxohexadecanoyl-[ACP] + H+ + NADPH -> (R)-3-hydroxypalmitoyl-[ACP] + NADP+  (cytosol)
   Genes: V3C99_017408
   Evidence: PMID 11750882, 4452359, 6137188, 7567999, 7834997, 8962082

27. (3R)-3-hydroxypalmitoyl-[acyl-carrier-protein] hydro-lyase, EC 2.3.1.85, 4.2.1.59
   (R)-3-hydroxypalmitoyl-[ACP] -> (2E)-hexadecenoyl-[ACP] + H2O  (cytosol)
   Genes: V3C99_017408
   Evidence: PMID 7567999

28. hexadecanoyl-[acp]:NADP+ trans-2-oxidoreductase, EC 2.3.1.85, 1.3.1.39
   (2E)-hexadecenoyl-[ACP] + H+ + NADPH -> hexadecanoyl-[ACP] + NADP+  (cytosol)
   Genes: V3C99_017408
   Evidence: PMID 7567999

29. acetyl-CoA:carbon-dioxide ligase (ADP-forming), EC 6.4.1.2
   acetyl-CoA + carboxybiotin-carboxyl-carrier -> malonyl-CoA + apoC-lys_btn  (mitochondria)
   Genes: V3C99_018295
   Evidence: PMID 10677481, 16721829, 17126822, 235695, 24055, 6116153, 6116159, 6116163, 6138355, 7732023, 9099716

30. MAR20112, EC 6.4.1.2
   ATP + HCO3- + apoC-lys_btn -> ADP + carboxybiotin-carboxyl-carrier + H+ + Pi  (mitochondria)
   Genes: V3C99_018295
   Evidence: PMID 10677481, 16721829, 17126822, 235695, 24055, 6116153, 6116159, 6116163, 6138355, 7732023, 9099716

31. biotin-carboxyl-carrier-protein:carbon-dioxide ligase (ADP-forming), EC 6.3.4.14
   apoC-lys_btn + ATP + HCO3- -> ADP + carboxybiotin-carboxyl-carrier + H+ + Pi  (cytosol)
   Genes: V3C99_018295

32. carboxybiotin-carboxyl-carrier-protein:acetyl-CoA carboxytransferase, EC 6.4.1.2
   acetyl-CoA + carboxybiotin-carboxyl-carrier -> apoC-lys_btn + malonyl-CoA  (cytosol)
   Genes: V3C99_018295

Genes: V3C99_004091, V3C99_017408, V3C99_011065, V3C99_018295

Subsystem: Fatty acid biosynthesis (even-chain)